One subsystem of 283686.18 (emmamglass/ProbioticsAndWomensHealth), a genome-scale metabolic model of Kosakonia radicincitans: 6 reactions and 20 genes.
The model file names no subsystems; reactions are grouped by the subsystem or pathway that their identifiers have in BiGG, VMH, KEGG or MetaCyc, so a group may be only a fragment of its pathway.
Gene identifiers with a prefix, such as rle:pRL100135, appear to be sequence matches in KEGG and can belong to other species.

reaction | equation | compartment | EC | gene rule | PMID
3,4-Dihydroxyphenylglycolaldehyde Reductase | 3,4-Dihydroxymandelaldehyde + NADH + H+ ⇌ 3,4-Dihydroxyphenylethyleneglycol + NAD | cytosol | 1.1.1.1 | rle:pRL100135 or kor:AWR26_12845 or scl:sce0475 or kor:AWR26_11015 or kor:AWR26_12230 or reh:H16_B1699 or pek:FFJ24_001340 or reh:H16_B0517 or gfl:GRFL_0151 or hya:HY04AAS1_1631 or krd:A3780_25090 or krd:A3780_12375 | -
3,4-Dihydroxy-L-Phenylalanine:Oxygen 4,5-Oxidoreductase (Recyclizing) | L-Dopa + O2 → 4-(L-Alanin-3-yl)-2-hydroxy-cis,cis-muconate 6-semialdehyde + H+ | cytosol | 1.13.11.-, 1.13.11.29 | mtv:RVBD_0781 or krd:A3780_21310 | -
3-Fumarylpyruvate Fumarylhydrolase | 3-Fumarylpyruvate + H2O → Pyruvate + H+ + Fumarate | cytosol | 3.7.1.-, 3.7.1.20, 3.7.1.5 | ppnm:LV28_21320 or hyb:Q5W_01220 or gao:A2G06_03065 or put:PT7_3548 | -
rxn01203 | 4-Oxobutanoate + Pyruvate ⇌ 2,4-Dihydroxyhept-2-enedioate | cytosol | 4.1.2.- | krd:A3780_01580 | -
L Tyrosine Carboxy Lyase Tyramine Forming | H+ + L-Tyrosine → Tyramine + CO2 | cytosol | 4.1.1.25, 4.1.1.28 | hee:hmeg3_01540 | -
3,4-Dihydroxy-L-Phenylalanine Carboxy-Lyase | H+ + L-Dopa → Dopamine + CO2 | cytosol | 4.1.1.25, 4.1.1.28 | hee:hmeg3_01540 | -

Genes: rle:pRL100135, kor:AWR26_12845, scl:sce0475, kor:AWR26_11015, kor:AWR26_12230, reh:H16_B1699, pek:FFJ24_001340, reh:H16_B0517, gfl:GRFL_0151, hya:HY04AAS1_1631, krd:A3780_25090, krd:A3780_12375, mtv:RVBD_0781, krd:A3780_21310, ppnm:LV28_21320, hyb:Q5W_01220, gao:A2G06_03065, put:PT7_3548, krd:A3780_01580, hee:hmeg3_01540

Subsystem: Tyrosine metabolism